Pathway: Terpenoid backbone biosynthesis - Yersinia kristensenii
KEGG pathway yki00900
Organism: Yersinia kristensenii (Prokaryotes > Bacteria > Enterobacteria > Yersinia)
The steps and any description are KEGG's general ones. This genome's genes are matched to them by orthology.
Class: Metabolism > Metabolism of terpenoids and polyketides

Terpenoids, also known as isoprenoids, are a large class of natural products consisting of isoprene (C5) units. There are two biosynthetic pathways, the mevalonate pathway and the non-mevalonate pathway or the MEP/DOXP pathway, for the terpenoid building blocks: isopentenyl diphosphate (IPP) and dimethylallyl diphosphate (DMAPP). The action of prenyltransferases then generates higher-order building blocks: geranyl diphosphate (GPP), farsenyl diphosphate (FPP), and geranylgeranyl diphosphate (GGPP), which are the precursors of monoterpenoids (C10), sesquiterpenoids (C15), and diterpenoids (C20), respectively. Condensation of these building blocks gives rise to the precursors of sterols (C30) and carotenoids (C40). The MEP/DOXP pathway is absent in higher animals and fungi, but in green plants the MEP/DOXP and mevalonate pathways co-exist in separate cellular compartments. The MEP/DOXP pathway, operating in the plastids, is responsible for the formation of essential oil monoterpenes and linalyl acetate, some sesquiterpenes, diterpenes, and carotenoids and phytol. The mevalonate pathway, operating in the cytosol, gives rise to triterpenes, sterols, and most sesquiterpenes.

C5 isoprenoid biosynthesis, non-mevalonate pathway (module M00096, partly present):
1. D-Glyceraldehyde 3-phosphate + Pyruvate <=> 1-Deoxy-D-xylulose 5-phosphate. Pyruvate + D-Glyceraldehyde 3-phosphate <=> 1-Deoxy-D-xylulose 5-phosphate + CO2 (R05636, EC 2.2.1.7). Catalysed by 1-deoxy-D-xylulose-5-phosphate synthase: dxs (HRD70_21025).
2. 1-Deoxy-D-xylulose 5-phosphate => 2-C-Methyl-D-erythritol 4-phosphate. 2-C-Methyl-D-erythritol 4-phosphate + NADP+ <=> 1-Deoxy-D-xylulose 5-phosphate + NADPH + H+ (R05688, EC 1.1.1.267). Catalysed by 1-deoxy-D-xylulose-5-phosphate reductoisomerase: ispC (HRD70_22120).
3. 2-C-Methyl-D-erythritol 4-phosphate => 4-(Cytidine 5'-diphospho)-2-C-methyl-D-erythritol. 2-C-Methyl-D-erythritol 4-phosphate + CTP <=> 4-(Cytidine 5'-diphospho)-2-C-methyl-D-erythritol + Diphosphate (R05633, EC 2.7.7.60). Catalysed by 2-C-methyl-D-erythritol 4-phosphate cytidylyltransferase: ispD (HRD70_08740).
4. 4-(Cytidine 5'-diphospho)-2-C-methyl-D-erythritol => 2-Phospho-4-(cytidine 5'-diphospho)-2-C-methyl-D-erythritol. 4-(Cytidine 5'-diphospho)-2-C-methyl-D-erythritol + ATP <=> 2-Phospho-4-(cytidine 5'-diphospho)-2-C-methyl-D-erythritol + ADP (R05634, EC 2.7.1.148). Catalysed by 4-diphosphocytidyl-2-C-methyl-D-erythritol kinase: ispE (HRD70_16930).
5. 2-Phospho-4-(cytidine 5'-diphospho)-2-C-methyl-D-erythritol => 2-C-Methyl-D-erythritol 2,4-cyclodiphosphate. 2-Phospho-4-(cytidine 5'-diphospho)-2-C-methyl-D-erythritol <=> 2-C-Methyl-D-erythritol 2,4-cyclodiphosphate + CMP (R05637, EC 4.6.1.12). Catalysed by 2-C-methyl-D-erythritol 2,4-cyclodiphosphate synthase: ispF (HRD70_08745).
6. 2-C-Methyl-D-erythritol 2,4-cyclodiphosphate => 1-Hydroxy-2-methyl-2-butenyl 4-diphosphate. 2-C-Methyl-D-erythritol 2,4-cyclodiphosphate + 2 Reduced ferredoxin <=> 1-Hydroxy-2-methyl-2-butenyl 4-diphosphate + H2O + 2 Oxidized ferredoxin (R08689, EC 1.17.7.1). Catalysed by (E)-4-hydroxy-3-methylbut-2-enyl-diphosphate synthase: ispG (HRD70_10120). Alternatively: 1-Hydroxy-2-methyl-2-butenyl 4-diphosphate + H2O + Oxidized flavodoxin <=> 2-C-Methyl-D-erythritol 2,4-cyclodiphosphate + Reduced flavodoxin (R10859, EC 1.17.7.3). Catalysed by (E)-4-hydroxy-3-methylbut-2-enyl-diphosphate synthase: ispG.
7. 1-Hydroxy-2-methyl-2-butenyl 4-diphosphate => Isopentenyl diphosphate. 1-Hydroxy-2-methyl-2-butenyl 4-diphosphate + 2 Reduced ferredoxin + 2 H+ <=> Isopentenyl diphosphate + 2 Oxidized ferredoxin + H2O (R05884, EC 1.17.7.4). Catalysed by 4-hydroxy-3-methylbut-2-en-1-yl diphosphate reductase: ispH (HRD70_08030).
8. Isopentenyl diphosphate <=> Dimethylallyl diphosphate. Reaction R01123. No gene is listed for this step.

C10-C20 isoprenoid biosynthesis, bacteria (module M00364, partly present):
1. Dimethylallyl diphosphate + Isopentenyl diphosphate => Geranyl diphosphate. Dimethylallyl diphosphate + Isopentenyl diphosphate <=> Diphosphate + Geranyl diphosphate (R01658, EC 2.5.1.1). Catalysed by farnesyl diphosphate synthase: ispA (HRD70_21020).
2. Geranyl diphosphate + Isopentenyl diphosphate => trans,trans-Farnesyl diphosphate. Geranyl diphosphate + Isopentenyl diphosphate <=> Diphosphate + trans,trans-Farnesyl diphosphate (R02003, EC 2.5.1.10). Catalysed by farnesyl diphosphate synthase: ispA.
3. trans,trans-Farnesyl diphosphate + Isopentenyl diphosphate => Geranylgeranyl diphosphate. Reaction R02061. No gene is listed for this step.

Further reactions:
* Acetyl-CoA <=> Acetoacetyl-CoA. 2 Acetyl-CoA <=> CoA + Acetoacetyl-CoA (R00238, EC 2.3.1.9). Catalysed by acetyl-CoA C-acetyltransferase: HRD70_02615.
* trans-Anhydromevalonate 5-phosphate => Isopentenyl phosphate. trans-Anhydromevalonate 5-phosphate <=> Isopentenyl phosphate + CO2 (R12895, EC 4.1.1.126). Catalysed by flavin prenyltransferase: HRD70_11510.
* 1-Hydroxy-2-methyl-2-butenyl 4-diphosphate => Dimethylallyl diphosphate. Dimethylallyl diphosphate + 2 Oxidized ferredoxin + H2O <=> 1-Hydroxy-2-methyl-2-butenyl 4-diphosphate + 2 Reduced ferredoxin + 2 H+ (R08210, EC 1.17.7.4). Catalysed by 4-hydroxy-3-methylbut-2-en-1-yl diphosphate reductase: ispH.
* trans,trans-Farnesyl diphosphate => di-trans,poly-cis-Undecaprenyl diphosphate. trans,trans-Farnesyl diphosphate + 8 Isopentenyl diphosphate <=> di-trans,poly-cis-Undecaprenyl diphosphate + 8 Diphosphate (R06447, EC 2.5.1.31). Catalysed by undecaprenyl diphosphate synthase: ispU (HRD70_22115).
* trans,trans-Farnesyl diphosphate => all-trans-Octaprenyl diphosphate. trans,trans-Farnesyl diphosphate + 5 Isopentenyl diphosphate <=> all-trans-Octaprenyl diphosphate + 5 Diphosphate (R09248, EC 2.5.1.90). Catalysed by octaprenyl-diphosphate synthase: ispB (HRD70_07020).
